EMBL GEMs Geminicoccus roseus DSM 18922: Vitamins and Cofactor Biosynthesis
Organism: Geminicoccus roseus DSM 18922
4 reactions and 4 genes.
The model file names no subsystems; reactions are grouped by the subsystem or pathway that their identifiers have in BiGG, VMH, KEGG or MetaCyc, so a group may be only a fragment of its pathway.

reaction | equation | compartment | EC | gene rule | PMID
ACPS: Acyl Carrier Protein Synthase | Coenzyme A + H2O => 2 H+ + Pantetheine 4'-phosphate + Adenosine 3',5'-bisphosphate | cytosol | 3.6.1.- | WP_084507417.1 | -
MECDPDH4: 2C-methyl-D-erythritol 2,4 cyclodiphosphate dehydratase | 2-C-methyl-D-erythritol 2,4-cyclodiphosphate + H+ + Ferredoxin (reduced form 4:2) => 1-hydroxy-2-methyl-2-(E)-butenyl 4-diphosphate + H2O + Ferredoxin (oxidized form 4:2) | cytosol | - | WP_027133042.1 | -
MTHFR: 5,10-methylenetetrahydrofolate reductase (FADH2) | Flavin adenine dinucleotide reduced + H+ + 5,10-Methylenetetrahydrofolate => 5-Methyltetrahydrofolate + Flavin adenine dinucleotide oxidized | cytosol | 1.7.99.5 | WP_027132907.1 | -
PPNCL: Phosphopantothenate-cysteine ligase | D-4'-Phosphopantothenate + CTP + L-Cysteine => N-((R)-4-Phosphopantothenoyl)-L-cysteine + CDP + H+ + Phosphate | cytosol | 6.3.2.5 | WP_051329342.1 | -